Organism: Pistricoccus aurantiacus CBA4606, genome GCF_007954585.1 (Gammaproteobacteria); 6 of 11 orthologous groups of one pathway present.

- ThiD, Hydroxymethylpyrimidine/phosphomethylpyrimidine kinase (COG0351; EC 2.7.1.49;EC 2.7.4.7): FGL86_RS04200 (WP_246131776.1, 271 aa), FGL86_RS04960 (WP_147183560.1, 279 aa)
  4-amino-5-hydroxymethyl-2-methylpyrimidine + ATP = 4-amino-2-methyl-5-(phosphooxymethyl)pyrimidine + ADP + H(+); 4-amino-2-methyl-5-(phosphooxymethyl)pyrimidine + ATP = 4-amino-2-methyl-5-(diphosphooxymethyl)pyrimidine + ADP
- ThiS, Sulfur carrier protein ThiS (COG2104): FGL86_RS04885 (WP_147183545.1, 66 aa)
- ThiE, Thiamine monophosphate synthase (COG0352; EC 2.5.1.3): FGL86_RS03130 (WP_147183231.1, 206 aa), FGL86_RS14530 (WP_147185270.1, 315 aa)
  (1) 2-[(2R,5Z)-2-carboxy-4-methylthiazol-5(2H)-ylidene]ethyl phosphate + 4-amino-2-methyl-5-(diphosphooxymethyl)pyrimidine + 2 H(+) = thiamine phosphate + CO2 + diphosphate. (2) 2-(2-carboxy-4-methylthiazol-5-yl)ethyl phosphate + 4-amino-2-methyl-5-(diphosphooxymethyl)pyrimidine + 2 H(+) = thiamine phosphate + CO2 + diphosphate. (3) 4-methyl-5-(2-phosphooxyethyl)-thiazole + 4-amino-2-methyl-5-(diphosphooxymethyl)pyrimidine + H(+) = thiamine phosphate + diphosphate
- ThiG, Thiazole synthase ThiGH, ThiG subunit (COG2022; EC 2.8.1.10): FGL86_RS04890 (WP_147183546.1, 271 aa)
  [ThiS sulfur-carrier protein]-C-terminal-Gly-aminoethanethioate + 2-iminoacetate + 1-deoxy-D-xylulose 5-phosphate = [ThiS sulfur-carrier protein]-C-terminal Gly-Gly + 2-[(2R,5Z)-2-carboxy-4-methylthiazol-5(2H)-ylidene]ethyl phosphate + 2 H2O + H(+)
- ThiL, Thiamine monophosphate kinase (COG0611; EC 2.7.4.16): FGL86_RS08905 (WP_147184231.1, 331 aa)
  thiamine phosphate + ATP = thiamine diphosphate + ADP
- ThiM, Hydroxyethylthiazole kinase (COG2145; EC 2.7.1.50): FGL86_RS03125 (WP_147183230.1, 266 aa)
  5-(2-hydroxyethyl)-4-methylthiazole + ATP = 4-methyl-5-(2-phosphooxyethyl)-thiazole + ADP + H(+)
Not found in this genome: ThiC (COG0422), ThiI (COG0301), ThiH (COG1060), ThiN (COG1564), ThiR (COG1992)

Pathway or system: Thiamine biosynthesis.
